1-deoxy-D-xylulose 5-phosphate biosynthesis in Paraplanobispora siamensis

Class: Metabolic intermediate biosynthesis. Proteins placed by automatic annotation (unreviewed entries).

Sub-pathway: 1-deoxy-D-xylulose 5-phosphate from D-glyceraldehyde 3-phosphate and pyruvate
Step 1 of 1: 1-deoxy-D-xylulose-5-phosphate synthase (EC 2.2.1.7). Genes: dxs1 (Psi01_13480, A0A8J3SJD3)
  D-glyceraldehyde 3-phosphate + pyruvate + H(+) = 1-deoxy-D-xylulose 5-phosphate + CO2 [RHEA:12605]
